One subsystem of 2596942.3 (emmamglass/ProbioticsAndWomensHealth), a genome-scale metabolic model of Enorma shizhengliae: 71 reactions and 77 genes.
The model file names no subsystems; reactions are grouped by the subsystem or pathway that their identifiers have in BiGG, VMH, KEGG or MetaCyc, so a group may be only a fragment of its pathway.
The model names genes by KEGG entries, such as cgo:Corgl_0962. These are probably homologs, not this organism's own genes.

- Guanine + PRPP -> GMP + PPi + H+ in the cytosol. Diphosphate 5-Phospho-Alpha-D-Ribosyltransferase (EC 2.4.2.22, 2.4.2.7, 2.4.2.8), encoded by cgo:Corgl_0962 or cgo:Corgl_0055 or syf:Synpcc7942_2454 or azq:G3580_01670.
- ATP + H+ + GMP <-> GDP + ADP in the cytosol. Guanylate Kinase (EC 2.7.4.8), encoded by plan:A1s21148_03735 or caer:CSV91_03350.
- 5-Amino-4-imidazolecarboxyamide + PRPP -> AICAR + PPi + H+ in the cytosol. 1-(5'-Phosphoribosyl)-5-Amino-4-Imidazolecarboxamide:Pyrophosphate Phosphoribosyltransferase (EC 2.4.2.7), encoded by cgo:Corgl_0962 or syf:Synpcc7942_2454 or azq:G3580_01670.
- SAICAR <-> Fumarate + AICAR in the cytosol. 6-N-(1,2-Dicarboxyethyl)Amp Amp-Lyase (EC 4.3.2.2), encoded by splu:LK06_002835 or pcat:Pcatena_15630.
- Adenylosuccinate <-> AMP + Fumarate in the cytosol. 6-N-(1,2-dicarboxyethyl)AMP AMP-lyase (EC 4.3.2.2), encoded by splu:LK06_002835 or pcat:Pcatena_15630.
- 10-Formyltetrahydrofolate + AICAR <-> FAICAR + Tetrahydrofolate in the cytosol. 10-Formyltetrahydrofolate:5'-phosphoribosyl-5-amino-4- (EC 2.1.2.3), encoded by cgo:Corgl_0507.
- 10-Formyltetrahydrofolate + GAR <-> H+ + Tetrahydrofolate + N-Formyl-GAR in the cytosol. Phosphoribosylglycinamide Formyltransferase (EC 2.1.2.2), encoded by avu:BK816_04190 or cgo:Corgl_1755.
- H2O + ATP + L-Glutamine + N-Formyl-GAR -> ADP + Phosphate + L-Glutamate + H+ + 5'-Phosphoribosylformylglycinamidine in the cytosol. Phosphoribosylformylglycinamidine Synthase (EC 6.3.5.3), encoded by caer:CSV91_00640.
- 5'-Phosphoribosylformylglycinamidine + ATP <-> AIR + ADP + Phosphate + H+ in the cytosol. Phosphoribosylformylglycinamidine Cyclo-Ligase (EC 6.3.3.1), encoded by ruk:A4V00_16220 or bpro:PMF13cell1_05378 or caer:CSV91_07850 or erm:EYR00_11420 or clt:CM240_2724.
- FAICAR -> H2O + IMP in the cytosol. IMP 1,2-hydrolase (decyclizing) (EC 2.1.2.3, 3.5.4.10), encoded by cgo:Corgl_0507.
- GTP + L-Aspartate + IMP -> Phosphate + GDP + 2 H+ + Adenylosuccinate in the cytosol. ADENYLOSUCCINATE-SYNTHASE-RXN (EC 6.3.4.4), encoded by caer:CSV91_07735.
- H2O + NAD + IMP <-> NADH + H+ + XMP in the cytosol. IMP dehydrogenase (EC 1.1.1.205), encoded by caer:CSV91_02215.
- ATP + NH3 + XMP -> PPi + AMP + 3 H+ + GMP in the cytosol. Gmp Synthetase (EC 6.3.4.1, 6.3.5.2), encoded by caer:CSV91_09760.
- H2O + ATP + L-Glutamine + XMP -> PPi + AMP + L-Glutamate + 3 H+ + GMP in the cytosol. GMP synthase (EC 6.3.5.2), encoded by caer:CSV91_09760.
- H2O + IMP <-> Phosphate + Inosine in the cytosol. Adenosine 5'-Phosphatase (EC 3.1.3.5, 3.1.3.99), no gene assigned.
- ATP -> cAMP + PPi + H+ in the cytosol. Adenylate Cyclase, Nucleus (EC 4.6.1.1), encoded by oni:Osc7112_0678 or msl:Msil_1887 or bof:FQV39_14950 or beba:BWI17_07395 or lfs:HFV01_24045 or teh:GKE56_07695 or mpro:BJP34_29000 or mxa:MXAN_3956 or aba:Acid345_2395 or ter:Tery_3412 or rhl:LPU83_pLPU83d0820.
- H2O + cAMP -> AMP + H+ in the cytosol. Adenosine 3',5'-Phosphate 5'-Nucleotidohydrolase, Nucleus (EC 3.1.4.17, 3.1.4.53), encoded by cdo:CDOO_00950 or fsy:FsymDg_3445.
- GTP -> cGMP + PPi + H+ in the cytosol. Guanylate Cyclase, Nucleus (EC 4.6.1.1, 4.6.1.2), encoded by oni:Osc7112_0678 or msl:Msil_1887 or bof:FQV39_14950 or beba:BWI17_07395 or lfs:HFV01_24045 or teh:GKE56_07695 or mpro:BJP34_29000 or mxa:MXAN_3956 or aba:Acid345_2395 or ter:Tery_3412 or rhl:LPU83_pLPU83d0820.
- H2O + ATP -> ADP + Phosphate + H+ in the cytosol. 3.6.4.9-RXN (EC 3.6.1.15, 3.6.1.3, 3.6.1.5), encoded by csep:CP523_11510 or dga:DEGR_38300 or daf:Desaf_0925 or roo:G5S37_30000 or dho:Dia5BBH33_13730 or aaxa:NCTC10138_00241 or kur:ASO14_290 or cgo:Corgl_0653 or tsu:Tresu_2267 or saf:SULAZ_1426.
- APS + ATP -> Sulfate + AppppA + H+ in the cytosol. APS:ATP adenylyltransferase (EC 2.7.7.53), encoded by suli:C1J05_04215.
- H2O + AppppA <-> 2 ADP in the cytosol. Bis(5'-Nucleosyl)-Tetraphosphatase (Symmetrical) (EC 3.6.1.41), encoded by chj:NCTC10426_00743.
- ATP + ADP -> Phosphate + H+ + AppppA in the cytosol. ADP:ATP adenylyltransferase (EC 2.7.7.53), encoded by suli:C1J05_04215.
- PPi + APS -> ATP + Sulfate in the cytosol. Sulfate Adenylyltransferase (EC 2.7.7.4), encoded by bic:LMTR13_03575 or bomb:GT348_07960 or aol:S58_11700 or dvn:HQ394_03370 or nde:NIDE0411 or pmob:HG718_01310 or cei:CEPID_09580 or rpe:RPE_1761.
- ATP + APS <-> 3-phosphoadenylylsulfate + ADP + H+ in the cytosol. Adenylylsulfate Kinase (EC 2.7.1.25), encoded by bic:LMTR13_03575 or bomb:GT348_07960 or aol:S58_11700 or dvn:HQ394_03370 or nde:NIDE0411 or pmob:HG718_01310 or rpe:RPE_1761.
- deoxyribose-1-phosphate + Guanine -> Deoxyguanosine + Phosphate in the cytosol. Deoxyguanosine:orthophosphate ribosyltransferase (EC 2.4.2.1, 2.4.2.4), encoded by olo:ADJ70_08330 or cgo:Corgl_0521.
- H2O + dGTP <-> Triphosphate + Deoxyguanosine + H+ in the cytosol. dGTP triphosphohydrolase (EC 3.1.5.1), encoded by caer:CSV91_02450.
- Adenosine + Phosphate <-> Adenine + Ribose 1-phosphate in the cytosol. Purine Nucleoside Phosphorylase (EC 2.4.2.1), encoded by olo:ADJ70_08330 or cgo:Corgl_0521.
- PRPP + Adenine -> PPi + AMP + H+ in the cytosol. ADENPRIBOSYLTRAN-RXN (EC 2.4.2.7, 2.4.2.8), encoded by cgo:Corgl_0962 or cgo:Corgl_0055 or syf:Synpcc7942_2454 or azq:G3580_01670.
- Adenine + deoxyribose-1-phosphate -> Deoxyadenosine + Phosphate in the cytosol. Deoxyadenosine:orthophosphate ribosyltransferase (EC 2.4.2.1), encoded by olo:ADJ70_08330 or cgo:Corgl_0521.
- ATP + Deoxyadenosine <-> ADP + H+ + dAMP in the cytosol. ATP:deoxyadenosine 5'-phosphotransferase (EC 2.7.1.76), no gene assigned.
- dAMP + ATP + H+ <-> dADP + ADP in the cytosol. Atp:Damp Phosphotransferase (EC 2.7.4.11, 2.7.4.3), encoded by caer:CSV91_04995.
- ADP + trdrd <-> H2O + dADP + trdox in the cytosol. 2'-Deoxyadenosine 5'-diphosphate:oxidized-thioredoxin (EC 1.17.4.1), encoded by fsa:C5Q98_04470.
- Phosphoenolpyruvate + H+ + dADP <-> Pyruvate + dATP in the cytosol. dATP:pyruvate 2-O-phosphotransferase (EC 2.7.1.40), encoded by cgo:Corgl_0320.
- GDP + Phosphoenolpyruvate + H+ <-> Pyruvate + GTP in the cytosol. GTP:pyruvate 2-O-phosphotransferase (EC 2.7.1.40), encoded by cgo:Corgl_0320.
- Phosphoenolpyruvate + H+ + dGDP <-> Pyruvate + dGTP in the cytosol. dATP:pyruvate O2-phosphotransferase (EC 2.7.1.40), encoded by cgo:Corgl_0320.
- GTP + trdrd <-> dGTP + H2O + trdox in the cytosol. 2'-Deoxyguanosine 5'-Triphosphate:Oxydized-Thioredoxin 2'-Oxidoreductase (EC 1.17.4.2), encoded by cst:CLOST_2257.
- H2O + dGTP -> PPi + 2 H+ + dGMP in the cytosol. 2'-Deoxyguanosine 5'-triphosphate diphosphohydrolase (EC 3.6.1.-, 3.6.1.19), encoded by caer:CSV91_05595 or ntr:B0W44_04475 or gct:GC56T3_0826.
- dGMP + ATP + H+ <-> dGDP + ADP in the cytosol. Dgmp Phosphotransferase (EC 2.7.4.12, 2.7.4.8), encoded by plan:A1s21148_03735 or caer:CSV91_03350.
- GDP + trdrd <-> H2O + dGDP + trdox in the cytosol. 2'-Deoxyguanosine 5'-diphosphate:oxidized-thioredoxin (EC 1.17.4.1), encoded by fsa:C5Q98_04470.
- ATP + dGDP <-> ADP + dGTP in the cytosol. Dgdp Phosphotransferase (EC 2.7.4.6), encoded by cgo:Corgl_1205.
- ATP + trdrd <-> dATP + H2O + trdox in the cytosol. 2'-Deoxyadenosine 5'-Triphosphate:Oxydized-Thioredoxin 2'-Oxidoreductase (EC 1.17.4.2), encoded by cst:CLOST_2257.
- ATP + dADP <-> ADP + dATP in the cytosol. Dadp Phosphotransferase (EC 2.7.4.6), encoded by cgo:Corgl_1205.
- H2O + H+ + Adenine <-> NH3 + HYXN in the cytosol. Adenine aminohydrolase (EC 3.5.4.2), encoded by caer:CSV91_04920.
- HYXN + Ribose 1-phosphate -> Inosine + Phosphate in the cytosol. Inosine:Phosphate Alpha-D-Ribosyltransferase (EC 2.4.2.1, 2.4.2.15), encoded by olo:ADJ70_08330 or cgo:Corgl_0521.
- HYXN + deoxyribose-1-phosphate -> Deoxyinosine + Phosphate in the cytosol. Deoxyinosine:orthophosphate ribosyltransferase (EC 2.4.2.1, 2.4.2.4), encoded by olo:ADJ70_08330 or cgo:Corgl_0521.
- PRPP + HYXN -> PPi + H+ + IMP in the cytosol. Hypoxanthine Phosphoribosyltransferase (EC 2.4.2.8), encoded by cgo:Corgl_0055.
- XAN + Ribose 1-phosphate -> Xanthosine + Phosphate in the cytosol. Xanthosine:Orthophosphate Ribosyltransferase (EC 2.4.2.-, 2.4.2.1), encoded by olo:ADJ70_08330 or cgo:Corgl_0521.
- Guanine + Ribose 1-phosphate -> Guanosine + Phosphate in the cytosol. Purine Nucleoside Phosphorylase (EC 2.4.2.1, 2.4.2.15), encoded by olo:ADJ70_08330 or cgo:Corgl_0521.
- XTP + H2O -> XMP + PPi + 2 H+ in the cytosol. XTP pyrophosphohydrolase (EC 3.6.1.-, 3.6.1.19, 3.6.1.66), encoded by caer:CSV91_05595 or ntr:B0W44_04475 or gct:GC56T3_0826.
- H2O + GTP -> PPi + 2 H+ + GMP in the cytosol. GTP diphosphohydrolase (diphosphate-forming) (EC 3.6.1.19, 3.6.1.8), encoded by caer:CSV91_05595 or ntr:B0W44_04475 or roo:G5S37_30000 or gct:GC56T3_0826.
- ATP + AMP + H+ <-> 2 ADP in the cytosol. Adenylokinase (EC 2.7.4.3), encoded by caer:CSV91_04995.
- ADPribose + H2O -> AMP + 2 H+ + ribose-5-phosphate in the cytosol. Adp-Ribose Pyrophosphatase (EC 3.6.1.-, 3.6.1.13, 3.6.1.21), encoded by cgo:Corgl_1774.
- 5'-Phosphoribosyl-4-carboxy-5-aminoimidazole + ATP + L-Aspartate -> ADP + Phosphate + 2 H+ + SAICAR in the cytosol. Phosphoribosylaminoimidazole-Succinocarboxamide Synthetase (EC 6.3.2.6), encoded by caer:CSV91_07490.
- Urate + NADH + O2 + H+ -> 5-Hydroxyisourate + H2O + NAD in the cytosol. Urate,Nadh:Oxygen Oxidoreductase (5-Hydroxyisourate Forming) (EC 1.14.13.113), encoded by kgy:EHF36_08190.
- Ureidoglycolate + NADP <-> Oxalurate + NADPH + H+ in the cytosol. (S)-Ureidoglycolate:NADP+ oxidoreductase (EC 1.1.1.154), encoded by cgo:Corgl_1632.
- NAD + Ureidoglycolate <-> Oxalurate + NADH + H+ in the cytosol. (S)-Ureidoglycolate:NAD+ oxidoreductase (EC 1.1.1.154, 1.1.1.350), encoded by cgo:Corgl_1632.
- PRPP + XAN -> PPi + H+ + XMP in the cytosol. Xmp:Pyrophosphate Phosphoribosyltransferase (EC 2.4.2.22, 2.4.2.8), encoded by cgo:Corgl_0055.
- ADP + 2 H+ + Carbamoylphosphate -> ATP + CO2 + NH3 in the cytosol. ATP:carbamate phosphotransferase (EC 2.7.2.2), encoded by caer:CSV91_08650.
- H2O + ATP -> PPi + AMP + 2 H+ in the cytosol. ATP Pyrophosphatase (EC 3.6.1.8), encoded by roo:G5S37_30000.
- H2O + L-Glutamine + PRPP -> PPi + L-Glutamate + H+ + 5-Phosphoribosylamine in the cytosol. Glutamine Ribosylpyrophosphate 5-Phosphate Amidotransferase (EC 2.4.2.14), encoded by shi:Shel_06330 or caer:CSV91_07845.
- 5-Phosphoribosylamine + ATP + Glycine -> ADP + Phosphate + H+ + GAR in the cytosol. Phosphoribosylglycinamide Synthetase (EC 6.3.4.13), encoded by caer:CSV91_07740.
- 5'-Phosphoribosyl-4-carboxy-5-aminoimidazole -> 5-phosphoribosyl-5-carboxyaminoimidazole + H+ in the cytosol. 5-carboxyamino-1-(5-phospho-D-ribosyl)imidazole carboxymutase (EC 5.4.99.18), encoded by caer:CSV91_07825 or tpie:A7C91_05450.
- ATP + IDP <-> ADP + ITP in the cytosol. ATP:IDP phosphotransferase (EC 2.7.4.6), encoded by cgo:Corgl_1205.
- ITP + H2O -> IMP + PPi + 2 H+ in the cytosol. Inosine 5'-triphosphate pyrophosphohydrolase (EC 3.6.1.-, 3.6.1.19, 3.6.1.8), encoded by caer:CSV91_05595 or ntr:B0W44_04475 or roo:G5S37_30000 or gct:GC56T3_0826.
- ->. ATP:ADP phosphatransferase, encoded by cgo:Corgl_1205. Closed in the default model.
- ATP + GDP <-> ADP + GTP in the cytosol. Gdp Phosphotransferase (EC 2.7.4.6), encoded by cgo:Corgl_1205.
- dIDP + ATP <-> dITP + ADP in the cytosol. Atp:Didp Phosphotransferase (EC 2.7.4.6), encoded by cgo:Corgl_1205.
- dITP + H2O -> dIMP + PPi + 2 H+ in the cytosol. 2'-Deoxyinosine-5'-triphosphate pyrophosphohydrolase (EC 3.6.1.-, 3.6.1.19), encoded by caer:CSV91_05595 or ntr:B0W44_04475 or gct:GC56T3_0826.
- ATP + GTP <-> AMP + 2 H+ + Guanosine 5'-triphosphate,3'-diphosphate in the cytosol. Gtp Diphosphokinase (EC 2.7.6.5), encoded by caer:CSV91_00710.
- Guanosine 5'-triphosphate,3'-diphosphate + H2O -> Guanosine 3',5'-bis(diphosphate) + Phosphate + H+ in the cytosol. Guanosine-5'-Triphosphate,3'-Diphosphate Pyrophosphatase (EC 3.6.1.11, 3.6.1.40), encoded by caer:CSV91_06580.
- H2O + Guanosine 3',5'-bis(diphosphate) -> PPi + GDP in the cytosol. Guanosine-3',5'-bis(diphosphate) 3'-pyrophosphohydrolase (EC 3.1.7.2), encoded by caer:CSV91_00710.

Subsystem: Purine metabolism